Benzoate degradation - Gilvimarinus sp. DA14
KEGG pathway gil00362
Organism: Gilvimarinus sp. DA14 (Prokaryotes > Bacteria > other Gammaproteobacteria > Gilvimarinus)
Projected from a reference pathway through KEGG orthologs, so not all of it need apply to this organism.
Only part of this genome's gene assignments is listed here.
Class: Metabolism > Xenobiotics biodegradation and metabolism

[Reactions]
* 3-Oxoadipyl-CoA => Succinyl-CoA + Acetyl-CoA. Succinyl-CoA + Acetyl-CoA <=> CoA + 3-Oxoadipyl-CoA (R00829, EC 2.3.1.16). Catalysed by acetyl-CoA acyltransferase: fadA (NHM04_01865).
* 3-Hydroxypimeloyl-CoA => 3-Oxopimeloyl-CoA. 3-Hydroxypimeloyl-CoA + NAD+ <=> 3-Oxopimeloyl-CoA + NADH + H+ (R05305, EC 1.1.1.35). Catalysed by 3-hydroxyacyl-CoA dehydrogenase / enoyl-CoA hydratase / 3-hydroxybutyryl-CoA epimerase / enoyl-CoA isomerase: fadB (NHM04_01860).
* 3-Oxopimeloyl-CoA => Glutaryl-CoA. 3-Oxopimeloyl-CoA + CoA <=> Glutaryl-CoA + Acetyl-CoA (R05586, EC 2.3.1.16). Catalysed by acetyl-CoA acyltransferase: fadA.
* Crotonoyl-CoA => (S)-3-Hydroxybutanoyl-CoA. (S)-3-Hydroxybutanoyl-CoA <=> Crotonoyl-CoA + H2O (R03026, EC 4.2.1.17). Catalysed by 3-hydroxyacyl-CoA dehydrogenase / enoyl-CoA hydratase / 3-hydroxybutyryl-CoA epimerase / enoyl-CoA isomerase: fadB.
* Acetoacetyl-CoA => Acetyl-CoA. 2 Acetyl-CoA <=> CoA + Acetoacetyl-CoA (R00238, EC 2.3.1.16, 2.3.1.9). Catalysed by acetyl-CoA C-acetyltransferase: NHM04_08035; acetyl-CoA acyltransferase: fadA.
* Glutaconyl-1-CoA => Crotonoyl-CoA. Glutaconyl-1-CoA <=> Crotonoyl-CoA + CO2 (R03028, EC 1.3.8.6, 7.2.4.5). Catalysed by carboxybiotin decarboxylase: NHM04_06025.
